NAD(+) biosynthesis in Oryctes borbonicus

Class: Cofactor biosynthesis. Proteins placed by automatic annotation (unreviewed entries).

Sub-pathway: deamido-NAD(+) from nicotinate D-ribonucleotide
Step 1 of 1: nicotinate-nucleotide adenylyltransferase (EC 2.7.7.18); nicotinamide-nucleotide adenylyltransferase (EC 2.7.7.1). Genes: AMK59_7159 (A0A0T6AXE2)
  nicotinate beta-D-ribonucleotide + ATP + H(+) = deamido-NAD(+) + diphosphate [RHEA:22860]
  beta-nicotinamide D-ribonucleotide + ATP + H(+) = diphosphate + NAD(+) [RHEA:21360]
